Organism: Kribbella jejuensis. Proteins placed by automatic annotation (unreviewed entries).

Member: ribonucleoside-diphosphate reductase (EC 1.17.4.1). Genes: FB475_0719 (A0A542EMS2), FB475_0720 (A0A542EN23)
  a 2'-deoxyribonucleoside 5'-diphosphate + [thioredoxin]-disulfide + H2O = a ribonucleoside 5'-diphosphate + [thioredoxin]-dithiol [RHEA:23252]

Pathway: DNA replication (genetic information processing) in Kribbella jejuensis.
